Phenylalanine, tyrosine and tryptophan biosynthesis - Psychrobacillus psychrodurans
KEGG pathway ppsn00400
Organism: Psychrobacillus psychrodurans (Prokaryotes > Bacteria > Bacilli > Psychrobacillus)
The steps and any description are KEGG's general ones. This genome's genes are matched to them by orthology.
Class: Metabolism > Amino acid metabolism

[Shikimate pathway, phosphoenolpyruvate + erythrose-4P => chorismate (module M00022, complete in this genome)]
Step 1: Phosphoenolpyruvate + D-Erythrose 4-phosphate => 2-Dehydro-3-deoxy-D-arabino-heptonate 7-phosphate. Phosphoenolpyruvate + D-Erythrose 4-phosphate + H2O <=> 2-Dehydro-3-deoxy-D-arabino-heptonate 7-phosphate + Orthophosphate (R01826, EC 2.5.1.54). Catalysed by 3-deoxy-7-phosphoheptulonate synthase / chorismate mutase: ACQCPR_12500.
Step 2: 2-Dehydro-3-deoxy-D-arabino-heptonate 7-phosphate => 3-Dehydroquinate. 2-Dehydro-3-deoxy-D-arabino-heptonate 7-phosphate <=> 3-Dehydroquinate + Orthophosphate (R03083, EC 4.2.3.4). Catalysed by 3-dehydroquinate synthase: aroB (ACQCPR_07795).
Step 3: 3-Dehydroquinate <=> 3-Dehydroshikimate. 3-Dehydroquinate <=> 3-Dehydroshikimate + H2O (R03084, EC 4.2.1.10). Catalysed by 3-dehydroquinate dehydratase I: aroD (ACQCPR_18120).
Step 4: 3-Dehydroshikimate <=> Shikimate. Shikimate + NADP+ <=> 3-Dehydroshikimate + NADPH + H+ (R02413, EC 1.1.1.25). Catalysed by shikimate dehydrogenase: aroE (ACQCPR_11365).
Step 5: Shikimate => Shikimate 3-phosphate. ATP + Shikimate <=> ADP + Shikimate 3-phosphate (R02412, EC 2.7.1.71). Catalysed by shikimate kinase: ACQCPR_10925.
Step 6: Shikimate 3-phosphate <=> 5-O-(1-Carboxyvinyl)-3-phosphoshikimate. Phosphoenolpyruvate + Shikimate 3-phosphate <=> Orthophosphate + 5-O-(1-Carboxyvinyl)-3-phosphoshikimate (R03460, EC 2.5.1.19). Catalysed by 3-phosphoshikimate 1-carboxyvinyltransferase: aroA (ACQCPR_07815).
Step 7: 5-O-(1-Carboxyvinyl)-3-phosphoshikimate => Chorismate. 5-O-(1-Carboxyvinyl)-3-phosphoshikimate <=> Chorismate + Orthophosphate (R01714, EC 4.2.3.5). Catalysed by chorismate synthase: aroC (ACQCPR_07790).

[Tryptophan biosynthesis, chorismate => tryptophan (module M00023, complete in this genome)]
Step 1: Chorismate => Anthranilate. Chorismate + Ammonia <=> Anthranilate + Pyruvate + H2O (R00985, EC 4.1.3.27). Catalysed by anthranilate synthase component I: trpE (ACQCPR_12655); anthranilate synthase component II: ACQCPR_12660. Alternatively: Chorismate + L-Glutamine <=> Anthranilate + Pyruvate + L-Glutamate (R00986, EC 4.1.3.27). Catalysed by anthranilate synthase component I: trpE; anthranilate synthase component II: ACQCPR_12660.
Step 2: Anthranilate <=> N-(5-Phospho-D-ribosyl)anthranilate. N-(5-Phospho-D-ribosyl)anthranilate + Diphosphate <=> Anthranilate + 5-Phospho-alpha-D-ribose 1-diphosphate (R01073, EC 2.4.2.18). Catalysed by anthranilate phosphoribosyltransferase: trpD (ACQCPR_08880).
Step 3: N-(5-Phospho-D-ribosyl)anthranilate <=> 1-(2-Carboxyphenylamino)-1-deoxy-D-ribulose 5-phosphate (R03509, EC 5.3.1.24). Catalysed by phosphoribosylanthranilate isomerase: ACQCPR_08890.
Step 4: 1-(2-Carboxyphenylamino)-1-deoxy-D-ribulose 5-phosphate <=> Indoleglycerol phosphate. 1-(2-Carboxyphenylamino)-1-deoxy-D-ribulose 5-phosphate <=> Indoleglycerol phosphate + CO2 + H2O (R03508, EC 4.1.1.48). Catalysed by indole-3-glycerol phosphate synthase: trpC (ACQCPR_08885).
Step 5: Indoleglycerol phosphate <=> L-Tryptophan. L-Serine + Indoleglycerol phosphate <=> L-Tryptophan + D-Glyceraldehyde 3-phosphate + H2O (R02722, EC 4.2.1.20). Catalysed by tryptophan synthase alpha chain: trpA (ACQCPR_08900); tryptophan synthase beta chain: trpB (ACQCPR_08895).

[Phenylalanine biosynthesis, chorismate => phenylpyruvate => phenylalanine (module M00024, partly present)]
Step 1: Chorismate <=> Prephenate (R01715, EC 5.4.99.5). Catalysed by chorismate mutase: aroH (ACQCPR_07800); chorismate mutase: ACQCPR_11620; 3-deoxy-7-phosphoheptulonate synthase / chorismate mutase: ACQCPR_12500.
Step 2: Prephenate => Phenylpyruvate. Prephenate <=> Phenylpyruvate + H2O + CO2 (R01373, EC 4.2.1.51). Catalysed by prephenate dehydratase: pheA (ACQCPR_11615).
Step 3: Phenylpyruvate <=> L-Phenylalanine. L-Phenylalanine + 2-Oxoglutarate <=> Phenylpyruvate + L-Glutamate (R00694, EC 2.6.1.9). Catalysed by histidinol-phosphate aminotransferase: hisC (ACQCPR_07805).

[Tyrosine biosynthesis, chorismate => HPP => tyrosine (module M00025, partly present)]
Step 1: Chorismate <=> Prephenate. Reaction R01715 (aroH, ACQCPR_11620, ACQCPR_12500), as in step 1 of module M00024.
Step 2: Prephenate <=> 3-(4-Hydroxyphenyl)pyruvate. Prephenate + NAD+ <=> 3-(4-Hydroxyphenyl)pyruvate + CO2 + NADH + H+ (R01728, EC 1.3.1.12). Catalysed by prephenate dehydrogenase: ACQCPR_07810.
Step 3: 3-(4-Hydroxyphenyl)pyruvate <=> L-Tyrosine. L-Tyrosine + 2-Oxoglutarate <=> 3-(4-Hydroxyphenyl)pyruvate + L-Glutamate (R00734, EC 2.6.1.9). Catalysed by histidinol-phosphate aminotransferase: hisC.

[Further reactions]
L-Arogenate => L-Phenylalanine. L-Arogenate <=> L-Phenylalanine + H2O + CO2 (R00691, EC 4.2.1.51). Catalysed by prephenate dehydratase: pheA.
Indoleglycerol phosphate <=> Indole. Indoleglycerol phosphate <=> Indole + D-Glyceraldehyde 3-phosphate (R02340, EC 4.2.1.20). Catalysed by tryptophan synthase alpha chain: trpA; tryptophan synthase beta chain: trpB.
Indole => L-Tryptophan. L-Serine + Indole <=> L-Tryptophan + H2O (R00674, EC 4.2.1.20). Catalysed by tryptophan synthase alpha chain: trpA; tryptophan synthase beta chain: trpB.
L-Phenylalanine => Phenylpyruvate. L-Phenylalanine + H2O + Oxygen <=> Phenylpyruvate + Ammonia + Hydrogen peroxide (R00689, EC 1.4.3.2). Catalysed by L-amino-acid oxidase: ACQCPR_18775.
L-Tyrosine => 3-(4-Hydroxyphenyl)pyruvate. L-Tyrosine + H2O + Oxygen <=> 3-(4-Hydroxyphenyl)pyruvate + Ammonia + Hydrogen peroxide (R00729, EC 1.4.3.2). Catalysed by L-amino-acid oxidase: ACQCPR_18775.

[Modules complete in this genome]
Shikimate pathway, phosphoenolpyruvate + erythrose-4P => chorismate (M00022)
Tryptophan biosynthesis, chorismate => tryptophan (M00023)
